Organism: Cercopithifilaria johnstoni. Proteins placed by automatic annotation (unreviewed entries).

Member: protein xylosyltransferase (EC 2.4.2.26). Genes: CJOHNSTONI_LOCUS9223 (A0A8J2QB26)
  L-seryl-[protein] + UDP-alpha-D-xylose = 3-O-(beta-D-xylosyl)-L-seryl-[protein] + UDP + H(+) [RHEA:50192]

Pathway: chondroitin sulfate biosynthesis (glycan metabolism) in Cercopithifilaria johnstoni.
